Pathway: Pyrimidine metabolism - Actinomyces viscosus
KEGG pathway avc00240
Organism: Actinomyces viscosus (Prokaryotes > Bacteria > Actinomycetota > Actinomyces)
Projected from a reference pathway through KEGG orthologs, so not all of it need apply to this organism.
Class: Metabolism > Nucleotide metabolism

Pyrimidine ribonucleotide biosynthesis, UMP => UDP/UTP,CDP/CTP (module M00052, complete in this genome):
Step 1: UMP <=> UDP. ATP + UMP <=> ADP + UDP (R00158, EC 2.7.4.22). Catalysed by uridylate kinase: pyrH (NCTC10951_01137).
Step 2: UDP <=> UTP. ATP + UDP <=> ADP + UTP (R00156, EC 2.7.4.6). Catalysed by nucleoside-diphosphate kinase: ndkA (NCTC10951_01186).
Step 3: UTP => CTP. ATP + UTP + Ammonia <=> ADP + Orthophosphate + CTP (R00571, EC 6.3.4.2). Catalysed by CTP synthase: pyrG (NCTC10951_00986). Alternatively: ATP + UTP + L-Glutamine + H2O <=> ADP + Orthophosphate + CTP + L-Glutamate (R00573, EC 6.3.4.2). Catalysed by CTP synthase: pyrG.
Step 4: CTP <=> CDP. ATP + CDP <=> ADP + CTP (R00570, EC 2.7.4.6). Catalysed by nucleoside-diphosphate kinase: ndkA.

Deoxyribonucleotide biosynthesis, ADP/GDP/CDP/UDP => dATP/dGTP/dCTP/dUTP (module M00053, complete in this genome):
Step 1: ADP => dADP. dADP + Thioredoxin disulfide + H2O <=> Thioredoxin + ADP (R02017, EC 1.17.4.1). Catalysed by ribonucleoside-diphosphate reductase alpha chain: nrdE2 (NCTC10951_02239); ribonucleoside-diphosphate reductase beta chain: nrdF2 (NCTC10951_02223).
Step 2: dADP => dATP. ATP + dADP <=> ADP + dATP (R01137, EC 2.7.4.6). Catalysed by nucleoside-diphosphate kinase: ndkA.
Step 3: New starting compound: GDP => dGDP. dGDP + Thioredoxin disulfide + H2O <=> GDP + Thioredoxin (R02019, EC 1.17.4.1). Catalysed by ribonucleoside-diphosphate reductase alpha chain: nrdE2; ribonucleoside-diphosphate reductase beta chain: nrdF2.
Step 4: dGDP => dGTP. ATP + dGDP <=> ADP + dGTP (R01857, EC 2.7.4.6). Catalysed by nucleoside-diphosphate kinase: ndkA.
Step 5: New starting compound: CDP => dCDP. dCDP + Thioredoxin disulfide + H2O <=> Thioredoxin + CDP (R02024, EC 1.17.4.1). Catalysed by ribonucleoside-diphosphate reductase alpha chain: nrdE2; ribonucleoside-diphosphate reductase beta chain: nrdF2.
Step 6: dCDP <=> dCTP. ATP + dCDP <=> ADP + dCTP (R02326, EC 2.7.4.6). Catalysed by nucleoside-diphosphate kinase: ndkA.
Step 7: New starting compound: UDP => dUDP. dUDP + Thioredoxin disulfide + H2O <=> Thioredoxin + UDP (R02018, EC 1.17.4.1). Catalysed by ribonucleoside-diphosphate reductase alpha chain: nrdE2; ribonucleoside-diphosphate reductase beta chain: nrdF2.
Step 8: dUDP <=> dUTP. ATP + dUDP <=> ADP + dUTP (R02331, EC 2.7.4.6). Catalysed by nucleoside-diphosphate kinase: ndkA.

De novo pyrimidine biosynthesis, glutamine (+ PRPP) => UMP (module M00051, partly present):
Step 1: L-Glutamine => Carbamoyl phosphate. 2 ATP + L-Glutamine + HCO3- + H2O <=> 2 ADP + Orthophosphate + L-Glutamate + Carbamoyl phosphate (R00575, EC 6.3.5.5). Catalysed by carbamoyl-phosphate synthase large subunit: carB (NCTC10951_00753); carbamoyl-phosphate synthase small subunit: carA (NCTC10951_00752).
Step 2: Carbamoyl phosphate => N-Carbamoyl-L-aspartate. Carbamoyl phosphate + L-Aspartate <=> Orthophosphate + N-Carbamoyl-L-aspartate (R01397, EC 2.1.3.2). Catalysed by aspartate carbamoyltransferase catalytic subunit: pyrB (NCTC10951_00750).
Step 3: N-Carbamoyl-L-aspartate <=> (S)-Dihydroorotate. (S)-Dihydroorotate + H2O <=> N-Carbamoyl-L-aspartate (R01993, EC 3.5.2.3). Catalysed by dihydroorotase: pyrC (NCTC10951_00751).
Step 4: (S)-Dihydroorotate <=> Orotate. (S)-Dihydroorotate + Quinone <=> Orotate + Hydroquinone (R01868, EC 1.3.5.2). Catalysed by dihydroorotate dehydrogenase: pyrD (NCTC10951_00956).
Step 5: Orotate + 5-Phospho-alpha-D-ribose 1-diphosphate <=> Orotidine 5'-phosphate. Orotidine 5'-phosphate + Diphosphate <=> Orotate + 5-Phospho-alpha-D-ribose 1-diphosphate (R01870, EC 2.4.2.10). Catalysed by orotate phosphoribosyltransferase: pyrE (NCTC10951_01854).
Step 6: Orotidine 5'-phosphate => UMP. Orotidine 5'-phosphate <=> UMP + CO2 (R00965, EC 4.1.1.23). Catalysed by orotidine-5'-phosphate decarboxylase: NCTC10951_00754.

Pyrimidine deoxyribonucleotide biosynthesis, UDP => dTTP (module M00938, partly present):
Step 1: UDP => dUDP. Reaction R02018 (nrdE2, nrdF2), as in step 7 of module M00053.
Step 2: dUDP <=> dUTP. Reaction R02331 (ndkA), as in step 8 of module M00053.
Step 3: dUTP => dUMP. Reaction R02100. No gene is listed for this step.
Step 4: dUMP => dTMP. dUMP + 5,10-Methylenetetrahydrofolate <=> Dihydrofolate + dTMP (R02101, EC 2.1.1.45). Catalysed by thymidylate synthase: thyA (NCTC10951_00224).
Step 5: dTMP => dTDP. ATP + dTMP <=> ADP + dTDP (R02094, EC 2.7.4.9). Catalysed by dTMP kinase: tmk (NCTC10951_01928).
Step 6: dTDP <=> dTTP. ATP + dTDP <=> ADP + dTTP (R02093, EC 2.7.4.6). Catalysed by nucleoside-diphosphate kinase: ndkA.

Further reactions:
  3-Oxopropanoate => 3-Hydroxypropanoate. 3-Hydroxypropanoate + NADP+ <=> 3-Oxopropanoate + NADPH + H+ (R09289, EC 1.1.1.-). Catalysed by 3-hydroxypropanoate dehydrogenase: rutE (NCTC10951_02471).
  Uracil => UMP. UMP + Diphosphate <=> Uracil + 5-Phospho-alpha-D-ribose 1-diphosphate (R00966, EC 2.4.2.9). Catalysed by uracil phosphoribosyltransferase: upp (NCTC10951_02109); pyrimidine operon attenuation protein / uracil phosphoribosyltransferase: pyrR (NCTC10951_00749).
  UMP => Uridine. UMP + H2O <=> Uridine + Orthophosphate (R00963, EC 3.1.3.5). Catalysed by 5'-nucleotidase: yhcR_1 (NCTC10951_01784), yhcR_2 (NCTC10951_01785), yfkN (NCTC10951_01786).
  dUMP => dUDP. ATP + dUMP <=> ADP + dUDP (R02098, EC 2.7.4.9). Catalysed by dTMP kinase: tmk.
  dUMP => Deoxyuridine. dUMP + H2O <=> Deoxyuridine + Orthophosphate (R02102, EC 3.1.3.5). Catalysed by 5'-nucleotidase: yhcR_1, yhcR_2, yfkN.
  Deoxyuridine => dUMP. ATP + Deoxyuridine <=> ADP + dUMP (R02099, EC 2.7.1.21). Catalysed by thymidine kinase: tdk (NCTC10951_00610).
  Deoxyuridine <=> Uracil. Deoxyuridine + Orthophosphate <=> Uracil + 2-Deoxy-D-ribose 1-phosphate (R02484, EC 2.4.2.4). Catalysed by thymidine phosphorylase: pdp (NCTC10951_00180).
  dTMP => Thymidine. dTMP + H2O <=> Thymidine + Orthophosphate (R01569, EC 3.1.3.5). Catalysed by 5'-nucleotidase: yhcR_1, yhcR_2, yfkN.
  Thymidine => dTMP. ATP + Thymidine <=> ADP + dTMP (R01567, EC 2.7.1.21). Catalysed by thymidine kinase: tdk.
  Thymidine <=> Thymine + 2-Deoxy-D-ribose 1-phosphate. Thymidine + Orthophosphate <=> Thymine + 2-Deoxy-D-ribose 1-phosphate (R01570, EC 2.4.2.4). Catalysed by thymidine phosphorylase: pdp.
  dTTP => dTMP. dTTP + H2O <=> dTMP + Diphosphate (R11323, EC 3.6.1.-). Catalysed by nucleoside triphosphate pyrophosphatase: maf (NCTC10951_01552).
  UTP => UMP. UTP + H2O <=> UMP + Diphosphate (R00662, EC 3.6.1.-). Catalysed by nucleoside triphosphate pyrophosphatase: maf.
  UTP => dUTP. UTP + Formate <=> dUTP + CO2 + H2O (R11635, EC 1.1.98.6). Catalysed by ribonucleoside-triphosphate reductase (formate): nrdD (NCTC10951_02465).
  CTP => CMP. CTP + H2O <=> CMP + Diphosphate (R00515, EC 3.6.1.-). Catalysed by nucleoside triphosphate pyrophosphatase: maf.
  CMP => Cytidine. CMP + H2O <=> Cytidine + Orthophosphate (R00511, EC 3.1.3.5). Catalysed by 5'-nucleotidase: yhcR_1, yhcR_2, yfkN.
  dCMP => Deoxycytidine. dCMP + H2O <=> Deoxycytidine + Orthophosphate (R01664, EC 3.1.3.5). Catalysed by 5'-nucleotidase: yhcR_1, yhcR_2, yfkN.
  2'-Deoxy-5-hydroxymethylcytidine-5'-diphosphate => 2'-Deoxy-5-hydroxymethylcytidine-5'-triphosphate. 2'-Deoxy-5-hydroxymethylcytidine-5'-diphosphate + ATP <=> 2'-Deoxy-5-hydroxymethylcytidine-5'-triphosphate + ADP (R00139, EC 2.7.4.6). Catalysed by nucleoside-diphosphate kinase: ndkA.
  Deoxycytidine => Deoxyuridine. Deoxycytidine + H2O <=> Deoxyuridine + Ammonia (R02485, EC 3.5.4.5). Catalysed by cytidine deaminase: cdd (NCTC10951_00179).
  dCTP => dUTP. dCTP + H2O <=> dUTP + Ammonia (R02325, EC 3.5.4.13). Catalysed by dCTP deaminase: dcd (NCTC10951_01866).
  Cytidine => Uridine. Cytidine + H2O <=> Uridine + Ammonia (R01878, EC 3.5.4.5). Catalysed by cytidine deaminase: cdd.
  CTP => dCTP. CTP + Formate <=> dCTP + CO2 + H2O (R11636, EC 1.1.98.6). Catalysed by ribonucleoside-triphosphate reductase (formate): nrdD.

Modules complete in this genome:
  Pyrimidine ribonucleotide biosynthesis, UMP => UDP/UTP,CDP/CTP (M00052)
  Deoxyribonucleotide biosynthesis, ADP/GDP/CDP/UDP => dATP/dGTP/dCTP/dUTP (M00053)
